Organism: Coffea canephora
Source: MapMan bin assignment (PLAZA 5.0)

Genes assigned to this bin (1):
- Cc02_g01750

MapMan bin: RNA processing > organelle machinery > RNA modification > C-to-U RNA editing > PPR-type RNA editing factor activities > RNA editing factor (ECD1)
Identifier: 16.11.3.3.4.55
Parent bin: RNA processing > organelle machinery > RNA modification > C-to-U RNA editing > PPR-type RNA editing factor activities
